Ergothioneine biosynthesis in Blastococcus saxobsidens

Class: Amino-acid biosynthesis. Proteins placed by automatic annotation (unreviewed entries).

Member: glutamate--cysteine ligase (EC 6.3.2.2). Genes: egtA (BKA19_1542, A0A4Q7Y7B6)
  L-cysteine + L-glutamate + ATP = gamma-L-glutamyl-L-cysteine + ADP + phosphate + H(+) [RHEA:13285]
Member: L-histidine N(alpha)-methyltransferase (EC 2.1.1.44). Genes: egtD (BKA19_1545, A0A4Q7Y4R2)
  L-histidine + 3 S-adenosyl-L-methionine = hercynine + 3 S-adenosyl-L-homocysteine + 3 H(+) [RHEA:38471]
Member: gamma-glutamyl hercynylcysteine S-oxide synthase (EC 1.14.99.50). Genes: egtB (BKA19_1543, A0A4Q7Y4V0)
  gamma-L-glutamyl-L-cysteine + hercynine + O2 = gamma-L-glutamyl-hercynylcysteine S-oxide + H2O [RHEA:42672]
Member: gamma-glutamyl hercynylcysteine S-oxide hydrolase (EC 3.5.1.118). Genes: egtC (BKA19_1544, A0A4Q7Y6Z3)
  gamma-L-glutamyl-hercynylcysteine S-oxide + H2O = S-(hercyn-2-yl)-L-cysteine S-oxide + L-glutamate [RHEA:42684]
Member: hercynylcysteine S-oxide lyase (EC 4.4.1.36). Genes: egtE (BKA19_3688, A0A4Q7YBV6)
  S-(hercyn-2-yl)-L-cysteine S-oxide + AH2 + H(+) = ergothioneine + pyruvate + A + NH4(+) [RHEA:42688]
